Purine biosynthesis in Tropheryma whipplei Twist

Genome GCF_000007485.1 (Actinomycetota); 16 of 20 orthologous groups present.

- PurF, Glutamine phosphoribosylpyrophosphate amidotransferase (COG0034; EC 2.4.2.14): TWT_RS04045 (WP_033800121.1, 486 aa)
  5-phospho-beta-D-ribosylamine + L-glutamate + diphosphate = 5-phospho-alpha-D-ribose 1-diphosphate + L-glutamine + H2O
- PurD, Phosphoribosylamine-glycine ligase (COG0151; EC 6.3.4.13): TWT_RS04060 (WP_011102752.1, 419 aa)
  5-phospho-beta-D-ribosylamine + glycine + ATP = N(1)-(5-phospho-beta-D-ribosyl)glycinamide + ADP + phosphate + H(+)
- PurN, Folate-dependent phosphoribosylglycinamide formyltransferase (COG0299; EC 2.1.2.2): TWT_RS00455 (WP_011096058.1, 212 aa)
  N(1)-(5-phospho-beta-D-ribosyl)glycinamide + (6R)-10-formyltetrahydrofolate = N(2)-formyl-N(1)-(5-phospho-beta-D-ribosyl)glycinamide + (6S)-5,6,7,8-tetrahydrofolate + H(+)
- PurL1, Phosphoribosylformylglycinamidine (FGAM) synthase, synthetase domain (COG0046; EC 6.3.5.3): TWT_RS04430 (WP_011096740.1, 760 aa)
  N(2)-formyl-N(1)-(5-phospho-beta-D-ribosyl)glycinamide + L-glutamine + ATP + H2O = 2-formamido-N(1)-(5-O-phospho-beta-D-ribosyl)acetamidine + L-glutamate + ADP + phosphate + H(+)
- PurL2, Phosphoribosylformylglycinamidine (FGAM) synthase, glutamine amidotransferase domain (COG0047; EC 6.3.5.3): TWT_RS04435 (WP_011096742.1, 226 aa)
  N(2)-formyl-N(1)-(5-phospho-beta-D-ribosyl)glycinamide + L-glutamine + ATP + H2O = 2-formamido-N(1)-(5-O-phospho-beta-D-ribosyl)acetamidine + L-glutamate + ADP + phosphate + H(+)
- PurS, Phosphoribosylformylglycinamidine (FGAM) synthase, PurS subunit (COG1828; EC 6.3.5.3): TWT_RS04930 (WP_033800132.1, 83 aa)
  N(2)-formyl-N(1)-(5-phospho-beta-D-ribosyl)glycinamide + L-glutamine + ATP + H2O = 2-formamido-N(1)-(5-O-phospho-beta-D-ribosyl)acetamidine + L-glutamate + ADP + phosphate + H(+)
- PurM, Phosphoribosylaminoimidazole (AIR) synthetase (COG0150; EC 6.3.3.1): TWT_RS04050 (WP_011096675.1, 337 aa)
  2-formamido-N(1)-(5-O-phospho-beta-D-ribosyl)acetamidine + ATP = 5-amino-1-(5-phospho-beta-D-ribosyl)imidazole + ADP + phosphate + H(+)
- PurK, Phosphoribosylaminoimidazole carboxylase (NCAIR synthetase) (COG0026; EC 6.3.4.18): TWT_RS00145 (WP_230440397.1, 400 aa)
  5-amino-1-(5-phospho-beta-D-ribosyl)imidazole + hydrogencarbonate + ATP = 5-carboxyamino-1-(5-phospho-D-ribosyl)imidazole + ADP + phosphate + 2 H(+)
- PurE, Phosphoribosylcarboxyaminoimidazole (NCAIR) mutase (COG0041; EC 5.4.99.18): TWT_RS00150 (WP_011096002.1, 180 aa)
  5-carboxyamino-1-(5-phospho-D-ribosyl)imidazole + H(+) = 5-amino-1-(5-phospho-D-ribosyl)imidazole-4-carboxylate
- PurC, Phosphoribosylaminoimidazole-succinocarboxamide (SAICAR) synthase (COG0152; EC 6.3.2.6): TWT_RS00635 (WP_011102357.1, 305 aa)
  5-amino-1-(5-phospho-D-ribosyl)imidazole-4-carboxylate + L-aspartate + ATP = (2S)-2-[5-amino-1-(5-phospho-beta-D-ribosyl)imidazole-4-carboxamido]succinate + ADP + phosphate + 2 H(+)
- PurB, Adenylosuccinate lyase (COG0015; EC 4.3.2.2): TWT_RS04415 (WP_011096737.1, 481 aa)
  (1) N(6)-(1,2-dicarboxyethyl)-AMP = fumarate + AMP. (2) (2S)-2-[5-amino-1-(5-phospho-beta-D-ribosyl)imidazole-4-carboxamido]succinate = 5-amino-1-(5-phospho-beta-D-ribosyl)imidazole-4-carboxamide + fumarate
- PurH, Phosphoribosylaminoimidazolecarboxamide formyltransferase (AICAR transformylase) (COG0138; EC 2.1.2.3): TWT_RS00460 (WP_011096059.1, 542 aa)
  (6R)-10-formyltetrahydrofolate + 5-amino-1-(5-phospho-beta-D-ribosyl)imidazole-4-carboxamide = 5-formamido-1-(5-phospho-D-ribosyl)imidazole-4-carboxamide + (6S)-5,6,7,8-tetrahydrofolate
- PurA, Adenylosuccinate synthase (COG0104; EC 6.3.4.4): TWT_RS04420 (WP_011096738.1, 429 aa)
  IMP + L-aspartate + GTP = N(6)-(1,2-dicarboxyethyl)-AMP + GDP + phosphate + 2 H(+)
- GuaB, IMP dehydrogenase/GMP reductase (COG0516; EC 1.1.1.205): TWT_RS00415 (WP_011102327.1, 491 aa)
  IMP + NAD(+) + H2O = XMP + NADH + H(+)
- GuaA1, GMP synthase, glutamine amidotransferase domain (COG0518; EC 6.3.5.2): TWT_RS00435 (WP_011102330.1, 503 aa)
  XMP + L-glutamine + ATP + H2O = GMP + L-glutamate + AMP + diphosphate + 2 H(+)
- GuaA2, GMP synthase, PP-ATPase domain/subunit (COG0519; EC 6.3.5.2): TWT_RS00435 (WP_011102330.1, 503 aa)
  XMP + L-glutamine + ATP + H2O = GMP + L-glutamate + AMP + diphosphate + 2 H(+)
Not found in this genome: PurT (COG0027), PurU (COG0788), PurP (COG1759), PurO (COG3363)
